16S rRNA modification in Aphanizomenon flos-aquae DEX188

Genome GCA_017346855.1 (Cyanobacteriota); 10 of 16 orthologous groups present.

- RsmA, 16S rRNA A1518 and A1519 N6-dimethyltransferase RsmA/KsgA/DIM1 (COG0030; EC 2.1.1.182): HEQ12_00825 (QSV65656.1, 276 aa)
  adenosine(1518)/adenosine(1519) in 16S rRNA + 4 S-adenosyl-L-methionine = N(6)-dimethyladenosine(1518)/N(6)-dimethyladenosine(1519) in 16S rRNA + 4 S-adenosyl-L-homocysteine + 4 H(+)
- RsmB, 16S rRNA C967 or C1407 C5-methylase, RsmB/RsmF family (COG0144; EC 2.1.1.176): HEQ12_10385 (QSV67300.1, 445 aa)
  cytidine(967) in 16S rRNA + S-adenosyl-L-methionine = 5-methylcytidine(967) in 16S rRNA + S-adenosyl-L-homocysteine + H(+)
- RsmD, 16S rRNA G966 N2-methylase RsmD (COG0742; EC 2.1.1.171): HEQ12_07950 (QSV66889.1, 194 aa)
  guanosine(966) in 16S rRNA + S-adenosyl-L-methionine = N(2)-methylguanosine(966) in 16S rRNA + S-adenosyl-L-homocysteine + H(+)
- RsmE, 16S rRNA U1498 N3-methylase RsmE (COG1385; EC 2.1.1.193): HEQ12_02295 (QSV65908.1, 234 aa)
  uridine(1498) in 16S rRNA + S-adenosyl-L-methionine = N(3)-methyluridine(1498) in 16S rRNA + S-adenosyl-L-homocysteine + H(+)
- RsmG, 16S rRNA G527 N7-methylase RsmG (COG0357; EC 2.1.1.170): HEQ12_00205 (QSV65550.1, 251 aa)
  guanosine(527) in 16S rRNA + S-adenosyl-L-methionine = N(7)-methylguanosine(527) in 16S rRNA + S-adenosyl-L-homocysteine
- RmsH, 16S rRNA C1402 N4-methylase RsmH (COG0275; EC 2.1.1.199): HEQ12_00230 (QSV65555.1, 300 aa)
  cytidine(1402) in 16S rRNA + S-adenosyl-L-methionine = N(4)-methylcytidine(1402) in 16S rRNA + S-adenosyl-L-homocysteine + H(+)
- RsmI, 16S rRNA C1402 (ribose-2'-O) methylase RsmI (COG0313; EC 2.1.1.198): HEQ12_15860 (QSV69263.1, 284 aa)
  cytidine(1402) in 16S rRNA + S-adenosyl-L-methionine = 2'-O-methylcytidine(1402) in 16S rRNA + S-adenosyl-L-homocysteine + H(+)
- RimM, 16S rRNA maturation factor RimM (COG0806): HEQ12_13770 (QSV67878.1, 218 aa)
- RsuA, 16S rRNA U516 or 23S rRNA U2605 pseudouridylate synthase RsuA (COG1187; EC 5.4.99.19): HEQ12_00025 (QSV65518.1, 194 aa), HEQ12_20255 (QSV68994.1, 263 aa)
  uridine(516) in 16S rRNA = pseudouridine(516) in 16S rRNA
- YbeY, 16S rRNA maturation RNase YbeY (COG0319): HEQ12_01180 (QSV65716.1, 176 aa)
Not found in this genome: RsmC (COG2813), IMP4 (COG2136), Nop10 (COG2260), Tsr3 (COG2042), GAR1 (COG3277), RlmE (COG0293)
